# X-Linked immunodeficiency 74

Organism: Mus musculus
Source: Rat Genome Database disease ontology annotations
Evidence codes: ISO sequence orthology

A T cell deficiency characterized by severe respiratory insufficiency in response to infection with the COVID19 coronavirus and impaired signaling through the TLR7 pathway that has material basis in hemizygous mutation in the TLR7 gene on chromosome Xp22.2.

Genes annotated directly (1):
- Tlr7 (toll-like receptor 7): ISO from OMIM; ISO from ClinVar PMID:25741868

Identifier: DOID:0112063
Synonyms: COVID19-related immunodeficiency-74, X-linked; IMD74; Immunodeficiency 74; Immunodeficiency 74, COVID19-related; respiratory insufficiency due to SARS-CoV-2 viral infection; TLR7 deficiency
Parent terms: is a X-linked recessive disease; is a COVID-19; is a T cell deficiency
